Organism: Blastomonas natatoria. Proteins placed by automatic annotation (unreviewed entries).

Member: tRNA (guanine(46)-N(7))-methyltransferase (EC 2.1.1.33). Genes: trmB (C7451_10581, A0A2V3V4A5)
  guanosine(46) in tRNA + S-adenosyl-L-methionine = N(7)-methylguanosine(46) in tRNA + S-adenosyl-L-homocysteine [RHEA:42708]

Pathway: N(7)-methylguanine-tRNA biosynthesis (trna modification) in Blastomonas natatoria.
